MapMan bin: Chromatin organisation > post-translational histone modification > histone deacetylation > HD1 histone deacetylase family > class-II histone deacetylase
Species: Cucumis sativus L.
Database: MapMan bin assignment (PLAZA 5.0)
Identifier: 12.3.2.1.2
Parent bin: Chromatin organisation > post-translational histone modification > histone deacetylation > HD1 histone deacetylase family

Genes assigned to this bin (5):
- CsaV3_1G002870
- CsaV3_1G015200
- CsaV3_1G043530
- CsaV3_6G041560
- CsaV3_UNG232240
